L-proline biosynthesis in Mucilaginibacter yixingensis

Class: Amino-acid biosynthesis. Proteins placed by automatic annotation (unreviewed entries).

Sub-pathway: L-glutamate 5-semialdehyde from L-glutamate
Step 1 of 2: glutamate 5-kinase (EC 2.7.2.11). Genes: proB (C8P68_10986, A0A2T5J5F9)
  L-glutamate + ATP = L-glutamyl 5-phosphate + ADP [RHEA:14877]
Step 2 of 2: glutamate-5-semialdehyde dehydrogenase (EC 1.2.1.41). Genes: proA (C8P68_10987, A0A2T5J5K0)
  L-glutamate 5-semialdehyde + phosphate + NADP(+) = L-glutamyl 5-phosphate + NADPH + H(+) [RHEA:19541]

Sub-pathway: L-proline from L-glutamate 5-semialdehyde
Step 1 of 1: pyrroline-5-carboxylate reductase (EC 1.5.1.2). Genes: proC (C8P68_104361, A0A2T5J9Y4)
  L-proline + NADP(+) = (S)-1-pyrroline-5-carboxylate + NADPH + 2 H(+) [RHEA:14109]
  L-proline + NAD(+) = (S)-1-pyrroline-5-carboxylate + NADH + 2 H(+) [RHEA:14105]
